Urate degradation in Pseudovirgaria hyperparasitica

Class: Purine metabolism. Proteins placed by automatic annotation (unreviewed entries).

Sub-pathway: (S)-allantoin from urate
Step 1 of 3: factor independent urate hydroxylase (EC 1.7.3.3). Genes: EJ05DRAFT_449648 (A0A6A6WF81)
  urate + O2 + H2O = 5-hydroxyisourate + H2O2 [RHEA:21368]
